A KEGG organism pathway
Organism: Adhaeribacter swui (Prokaryotes > Bacteria > Bacteroidota > Adhaeribacter)
The steps and any description are KEGG's general ones. This genome's genes are matched to them by orthology.

[Reaction sequence 1]
1) UMP <=> UDP. ATP + UMP <=> ADP + UDP (R00158, EC 2.7.4.22). Catalysed by uridylate kinase: HUW51_03435.
2) UDP <=> UTP. ATP + UDP <=> ADP + UTP (R00156, EC 2.7.4.6). Catalysed by nucleoside-diphosphate kinase: HUW51_09455.
3) UTP => CTP. ATP + UTP + Ammonia <=> ADP + Orthophosphate + CTP (R00571, EC 6.3.4.2). Catalysed by CTP synthase: HUW51_21470. Alternatively: ATP + UTP + L-Glutamine + H2O <=> ADP + Orthophosphate + CTP + L-Glutamate (R00573, EC 6.3.4.2). Catalysed by CTP synthase: HUW51_21470.
4) CTP <=> CDP. ATP + CDP <=> ADP + CTP (R00570, EC 2.7.4.6). Catalysed by nucleoside-diphosphate kinase: HUW51_09455.

[Reaction sequence 2]
1) ADP => dADP. dADP + Thioredoxin disulfide + H2O <=> Thioredoxin + ADP (R02017, EC 1.17.4.1). Catalysed by ribonucleoside-diphosphate reductase alpha chain: HUW51_08435; ribonucleoside-diphosphate reductase beta chain: HUW51_08430.
2) dADP => dATP. ATP + dADP <=> ADP + dATP (R01137, EC 2.7.4.6). Catalysed by nucleoside-diphosphate kinase: HUW51_09455.
3) New starting compound: GDP => dGDP. dGDP + Thioredoxin disulfide + H2O <=> GDP + Thioredoxin (R02019, EC 1.17.4.1). Catalysed by ribonucleoside-diphosphate reductase alpha chain: HUW51_08435; ribonucleoside-diphosphate reductase beta chain: HUW51_08430.
4) dGDP => dGTP. ATP + dGDP <=> ADP + dGTP (R01857, EC 2.7.4.6). Catalysed by nucleoside-diphosphate kinase: HUW51_09455.
5) New starting compound: CDP => dCDP. dCDP + Thioredoxin disulfide + H2O <=> Thioredoxin + CDP (R02024, EC 1.17.4.1). Catalysed by ribonucleoside-diphosphate reductase alpha chain: HUW51_08435; ribonucleoside-diphosphate reductase beta chain: HUW51_08430.
6) dCDP <=> dCTP. ATP + dCDP <=> ADP + dCTP (R02326, EC 2.7.4.6). Catalysed by nucleoside-diphosphate kinase: HUW51_09455.
7) New starting compound: UDP => dUDP. dUDP + Thioredoxin disulfide + H2O <=> Thioredoxin + UDP (R02018, EC 1.17.4.1). Catalysed by ribonucleoside-diphosphate reductase alpha chain: HUW51_08435; ribonucleoside-diphosphate reductase beta chain: HUW51_08430.
8) dUDP <=> dUTP. ATP + dUDP <=> ADP + dUTP (R02331, EC 2.7.4.6). Catalysed by nucleoside-diphosphate kinase: HUW51_09455.

[Reaction sequence 3]
1) L-Glutamine => Carbamoyl phosphate. 2 ATP + L-Glutamine + HCO3- + H2O <=> 2 ADP + Orthophosphate + L-Glutamate + Carbamoyl phosphate (R00575, EC 6.3.5.5). Catalysed by carbamoyl-phosphate synthase large subunit: carB (HUW51_04410); carbamoyl-phosphate synthase small subunit: carA (HUW51_03185).
2) Carbamoyl phosphate => N-Carbamoyl-L-aspartate. Carbamoyl phosphate + L-Aspartate <=> Orthophosphate + N-Carbamoyl-L-aspartate (R01397, EC 2.1.3.2). Catalysed by aspartate carbamoyltransferase catalytic subunit: HUW51_04795.
3) N-Carbamoyl-L-aspartate <=> (S)-Dihydroorotate. (S)-Dihydroorotate + H2O <=> N-Carbamoyl-L-aspartate (R01993, EC 3.5.2.3). Catalysed by dihydroorotase: HUW51_01685, HUW51_18405, HUW51_22630.
4) (S)-Dihydroorotate <=> Orotate. (S)-Dihydroorotate + Quinone <=> Orotate + Hydroquinone (R01868, EC 1.3.5.2). Catalysed by dihydroorotate dehydrogenase: HUW51_20195.
5) Orotate + 5-Phospho-alpha-D-ribose 1-diphosphate <=> Orotidine 5'-phosphate. Orotidine 5'-phosphate + Diphosphate <=> Orotate + 5-Phospho-alpha-D-ribose 1-diphosphate (R01870, EC 2.4.2.10). Catalysed by orotate phosphoribosyltransferase: HUW51_18120.
6) Orotidine 5'-phosphate => UMP. Orotidine 5'-phosphate <=> UMP + CO2 (R00965, EC 4.1.1.23). Catalysed by orotidine-5'-phosphate decarboxylase: pyrF (HUW51_13605).

[Reaction sequence 4 (genes listed for only part of it)]
1) UDP => dUDP. Reaction R02018 (HUW51_08435, HUW51_08430), as in step 7 of reaction sequence 2.
2) dUDP <=> dUTP. Reaction R02331 (HUW51_09455), as in step 8 of reaction sequence 2.
3) dUTP => dUMP. dUTP + H2O <=> dUMP + Diphosphate (R02100, EC 3.6.1.23). Catalysed by dUTP diphosphatase: dut (HUW51_02775).
4) dUMP => dTMP. dUMP + 5,10-Methylenetetrahydrofolate <=> Dihydrofolate + dTMP (R02101, EC 2.1.1.45). Catalysed by thymidylate synthase: HUW51_21715.
5) dTMP => dTDP. Reaction R02094. No gene is listed for this step.
6) dTDP <=> dTTP. ATP + dTDP <=> ADP + dTTP (R02093, EC 2.7.4.6). Catalysed by nucleoside-diphosphate kinase: HUW51_09455.

[Further reactions]
  3-Oxopropanoate => 3-Hydroxypropanoate. 3-Hydroxypropanoate + NADP+ <=> 3-Oxopropanoate + NADPH + H+ (R09289, EC 1.1.1.-). Catalysed by 3-hydroxy acid dehydrogenase / malonic semialdehyde reductase: HUW51_20130.
  Uracil => UMP. UMP + Diphosphate <=> Uracil + 5-Phospho-alpha-D-ribose 1-diphosphate (R00966, EC 2.4.2.9). Catalysed by uracil phosphoribosyltransferase: upp (HUW51_11890); pyrimidine operon attenuation protein / uracil phosphoribosyltransferase: pyrR (HUW51_04800), HUW51_12215.
  UMP => Uridine. UMP + H2O <=> Uridine + Orthophosphate (R00963, EC 3.1.3.5). Catalysed by 5'-nucleotidase: HUW51_03815, HUW51_11305; 5'/3'-nucleotidase: surE (HUW51_10350).
  Uridine => UMP. ATP + Uridine <=> ADP + UMP (R00964, EC 2.7.1.48). Catalysed by uridine kinase: HUW51_16615.
  Uridine => UMP. UTP + Uridine <=> UDP + UMP (R00967). Catalysed by uridine kinase: HUW51_16615.
  Uridine => UMP. GTP + Uridine <=> GDP + UMP (R00968, EC 2.7.1.48). Catalysed by uridine kinase: HUW51_16615.
  Uridine => UMP. ITP + Uridine <=> IDP + UMP (R00970). Catalysed by uridine kinase: HUW51_16615.
  Uridine <=> Uracil. Uridine + Orthophosphate <=> Uracil + alpha-D-Ribose 1-phosphate (R01876, EC 2.4.2.2, 2.4.2.3). Catalysed by uridine phosphorylase: HUW51_13630; purine/pyrimidine-nucleoside phosphorylase: HUW51_06290.
  Uridine => UMP. dGTP + Uridine <=> dGDP + UMP (R01880). Catalysed by uridine kinase: HUW51_16615.
  Uridine => UMP. dTTP + Uridine <=> dTDP + UMP (R02097). Catalysed by uridine kinase: HUW51_16615.
  Uridine => UMP. dCTP + Uridine <=> dCDP + UMP (R02327). Catalysed by uridine kinase: HUW51_16615.
  Uridine => UMP. dUTP + Uridine <=> dUDP + UMP (R02332). Catalysed by uridine kinase: HUW51_16615.
  dUMP => Deoxyuridine. dUMP + H2O <=> Deoxyuridine + Orthophosphate (R02102, EC 3.1.3.5, 3.1.3.89). Catalysed by 5'-nucleotidase: HUW51_03815, HUW51_11305; 5'/3'-nucleotidase: surE; 5'-nucleotidase: HUW51_17000.
  Deoxyuridine => dUMP. ATP + Deoxyuridine <=> ADP + dUMP (R02099, EC 2.7.1.21). Catalysed by thymidine kinase: HUW51_09415.
  Deoxyuridine <=> Uracil. Deoxyuridine + Orthophosphate <=> Uracil + 2-Deoxy-D-ribose 1-phosphate (R02484, EC 2.4.2.3). Catalysed by uridine phosphorylase: HUW51_13630.
  dTMP => Thymidine. dTMP + H2O <=> Thymidine + Orthophosphate (R01569, EC 3.1.3.5, 3.1.3.89). Catalysed by 5'-nucleotidase: HUW51_03815, HUW51_11305; 5'/3'-nucleotidase: surE; 5'-nucleotidase: HUW51_17000.
  Thymidine => dTMP. ATP + Thymidine <=> ADP + dTMP (R01567, EC 2.7.1.21). Catalysed by thymidine kinase: HUW51_09415.
  Thymidine <=> Thymine + 2-Deoxy-D-ribose 1-phosphate. Thymidine + Orthophosphate <=> Thymine + 2-Deoxy-D-ribose 1-phosphate (R01570, EC 2.4.2.2). Catalysed by purine/pyrimidine-nucleoside phosphorylase: HUW51_06290.
  dTTP => dTMP. dTTP + H2O <=> dTMP + Diphosphate (R11323, EC 3.6.1.-). Catalysed by nucleoside triphosphate pyrophosphatase: maf (HUW51_21310).
  UTP => UMP. UTP + H2O <=> UMP + Diphosphate (R00662, EC 3.6.1.-). Catalysed by nucleoside triphosphate pyrophosphatase: maf.
  CTP => CMP. CTP + H2O <=> CMP + Diphosphate (R00515, EC 3.6.1.-). Catalysed by nucleoside triphosphate pyrophosphatase: maf.
  Cytosine => Uracil. Cytosine + H2O <=> Uracil + Ammonia (R00974, EC 3.5.4.1). Catalysed by cytosine/creatinine deaminase: HUW51_08500.
  Cytosine <=> Cytidine. Cytidine + Orthophosphate <=> Cytosine + alpha-D-Ribose 1-phosphate (R02296, EC 2.4.2.2). Catalysed by purine/pyrimidine-nucleoside phosphorylase: HUW51_06290.
  Cytidine => CMP. ATP + Cytidine <=> ADP + CMP (R00513, EC 2.7.1.48). Catalysed by uridine kinase: HUW51_16615.
  CMP => Cytidine. CMP + H2O <=> Cytidine + Orthophosphate (R00511, EC 3.1.3.5). Catalysed by 5'-nucleotidase: HUW51_03815, HUW51_11305; 5'/3'-nucleotidase: surE.
  Cytidine => CMP. UTP + Cytidine <=> UDP + CMP (R00516). Catalysed by uridine kinase: HUW51_16615.
  CMP <=> CDP. ATP + CMP <=> ADP + CDP (R00512, EC 2.7.4.25). Catalysed by CMP/dCMP kinase: HUW51_14435.
  dCMP => Deoxycytidine. dCMP + H2O <=> Deoxycytidine + Orthophosphate (R01664, EC 3.1.3.5, 3.1.3.89). Catalysed by 5'-nucleotidase: HUW51_03815, HUW51_11305; 5'/3'-nucleotidase: surE; 5'-nucleotidase: HUW51_17000.
  Deoxycytidine => dCMP. ATP + Deoxycytidine <=> ADP + dCMP (R01666, EC 2.7.1.74). Catalysed by deoxyadenosine/deoxycytidine kinase: HUW51_03515.
  dCMP <=> dCDP. ATP + dCMP <=> ADP + dCDP (R01665, EC 2.7.4.25). Catalysed by CMP/dCMP kinase: HUW51_14435.
  2'-Deoxy-5-hydroxymethylcytidine-5'-diphosphate => 2'-Deoxy-5-hydroxymethylcytidine-5'-triphosphate. 2'-Deoxy-5-hydroxymethylcytidine-5'-diphosphate + ATP <=> 2'-Deoxy-5-hydroxymethylcytidine-5'-triphosphate + ADP (R00139, EC 2.7.4.6). Catalysed by nucleoside-diphosphate kinase: HUW51_09455.
  dCTP => dUTP. dCTP + H2O <=> dUTP + Ammonia (R02325, EC 3.5.4.13). Catalysed by dCTP deaminase: HUW51_16135.
  Cytidine => CMP. GTP + Cytidine <=> GDP + CMP (R00517, EC 2.7.1.48). Catalysed by uridine kinase: HUW51_16615.
  Cytidine => CMP. dATP + Cytidine <=> dADP + CMP (R01548). Catalysed by uridine kinase: HUW51_16615.
  Cytidine => CMP. dGTP + Cytidine <=> dGDP + CMP (R02091). Catalysed by uridine kinase: HUW51_16615.
  Cytidine => CMP. dCTP + Cytidine <=> dCDP + CMP (R02371). Catalysed by uridine kinase: HUW51_16615.
  Cytidine => CMP. dUTP + Cytidine <=> dUDP + CMP (R02372). Catalysed by uridine kinase: HUW51_16615.
  5-Methylcytosine => Thymine. 5-Methylcytosine + H2O <=> Thymine + Ammonia (R01411, EC 3.5.4.1). Catalysed by cytosine/creatinine deaminase: HUW51_08500.
  3'-UMP => Uridine. 3'-UMP + H2O <=> Uridine + Orthophosphate (R01877, EC 3.1.3.6). Catalysed by 5'/3'-nucleotidase: surE.
  3'-CMP => Cytidine. 3'-CMP + H2O <=> Cytidine + Orthophosphate (R02370, EC 3.1.3.6). Catalysed by 5'/3'-nucleotidase: surE.

The pathway described above: Pyrimidine metabolism - Adhaeribacter swui
KEGG pathway aswu00240
Class: Metabolism > Nucleotide metabolism

[Modules complete in this genome]
  Pyrimidine ribonucleotide biosynthesis, UMP => UDP/UTP,CDP/CTP (M00052)
  Deoxyribonucleotide biosynthesis, ADP/GDP/CDP/UDP => dATP/dGTP/dCTP/dUTP (M00053)
